Organism: Rattus norvegicus (translated from human by orthology)
Modification: phosphorylation

Substrates and sites (the sources may list a subunit or partner of the modifying enzyme):
- Pln: Ser16 [Reactome, dbPTM; PMID 15598648]
- Ppp1r12a: Thr697 [HPRD, KEA, PhosphoSite, phosphoELM; PMID 10601309, 11931630, 12220642, 12600888, 18077418, 18212344, 18669648, 18767875, 11384979, 12563012, 12919947]

Enzyme: Dmpk